AMP biosynthesis via de novo pathway in Shimia aestuarii

Class: Purine metabolism. Proteins placed by automatic annotation (unreviewed entries).

Sub-pathway: AMP from IMP
Step 1 of 2: adenylosuccinate synthase (EC 6.3.4.4). Genes: purA (SAMN04488042_1076, A0A1I4QIM8)
  IMP + L-aspartate + GTP = N(6)-(1,2-dicarboxyethyl)-AMP + GDP + phosphate + 2 H(+) [RHEA:15753]
Step 2 of 2: adenylosuccinate lyase (EC 4.3.2.2). Genes: SAMN04488042_10470 (A0A1I4NAP9)
  N(6)-(1,2-dicarboxyethyl)-AMP = fumarate + AMP [RHEA:16853]
  (2S)-2-[5-amino-1-(5-phospho-beta-D-ribosyl)imidazole-4-carboxamido]succinate = 5-amino-1-(5-phospho-beta-D-ribosyl)imidazole-4-carboxamide + fumarate [RHEA:23920]
